Cell wall biosynthesis in Tessaracoccus massiliensis SIT6
Subsystem of AGORA2 Tessaracoccus massiliensis SIT6, a genome-scale metabolic model of Tessaracoccus massiliensis SIT6, version 2.01. It holds 48 reactions and 19 genes.

reaction | equation | compartment | EC | gene rule | PMID
CDPGLYCGPT: CDP-glycerol polyglycerophosphate glycerophosphotransferase | N-Acetyl-beta-D-mannosaminyl-1,4-N-acetyl-D- glucosaminyldiphosphoundecaprenol + 45 CDPglycerol ⇌ 45 CMP + 45 proton + Prenol-45n teichoic acid | cytosol | - | - | -
ALAPGPL: D-alanine-polyphosphoribitol ligase | 45 D-alanine + 45 ATP + Prenol-45n teichoic acid → 45 AMP + 45 Water + 45 Diphosphate + Prenol-45n teichoic acid-alanine substituted | cytosol | - | - | -
TECAAE: Teichoic acid D-alanine substituted export | Peptidoglycan polymer (n-1 subunits) + Prenol-45n teichoic acid-alanine substituted ⇌ glycerol teichoic acid (n=45), linked, D-ala substituted + Undecaprenyl phosphate | cytosol | - | unknown gene and BN1186_RS08725 | -
ACGAMT: UDP-N-acetylglucosamine:undecaprenylphosphate N-acetylglucosamine -1-phosphate transferase | UDP-N-acetyl-alpha-D-glucosamine(2-) + Undecaprenyl phosphate → UMP + Undecaprenyl diphospho N-acetyl-glucosamine | cytosol | 2.7.8.33 | BN1186_RS13340 | -
TECA4S: Minor teichoic acid synthesis (n=30) | Water + 30 UDP-N-acetyl-D-galactosamine(2-) + 30 UDPglucose ⇌ minor teichoic acid (acetylgalactosamine glucose phosphate, n=30) + 30 UDP + 30 UMP | cytosol | - | - | -
PAPPT2: phospho-N-acetylmuramoyl-pentapeptide-transferase (gamma-glutamate) | UDP-N-acetylmuramoyl-L-alanyl-gamma-D-glutamyl-L-lysyl-D-alanyl-D-alanine + Undecaprenyl phosphate → Undecaprenyl-diphospho-N-acetylmuramoyl-L-alanyl-gamma-D-glutamyl-L-lysyl-D-alanyl-D-alanine + UMP | cytosol | 2.7.8.13 | BN1186_RS14150 | -
UAGPT2: UDP-N-acetylglucosamine-N-acetylmuramyl-(pentapeptide)pyrophosphoryl-undecaprenol N-acetylglucosamine transferase | Undecaprenyl-diphospho-N-acetylmuramoyl-L-alanyl-gamma-D-glutamyl-L-lysyl-D-alanyl-D-alanine + UDP-N-acetyl-alpha-D-glucosamine(2-) → proton + Undecaprenyl-diphospho-N-acetylmuramoyl-(N-acetylglucosamine)-L-alanyl-gamma-D-glutamyl-L-lysyl-D-alanyl-D-alanine + UDP | cytosol | 2.4.1.227 | BN1186_RS14135 | -
GLNSP2: glutamine synthetase (uaaGgla) | ATP + Ammonium + Undecaprenyl-diphospho-N-acetylmuramoyl-(N-acetylglucosamine)-L-alanyl-gamma-D-glutamyl-L-lysyl-D-alanyl-D-alanine → ADP + proton + hydrogenphosphate + Undecaprenyl-diphospho-N-acetylmuramoyl-(N-acetylglucosamine)-L-alanyl-D-isoglutaminyl-L-lysyl-D-alanyl-D-alanine | cytosol | 6.3.1.2 | BN1186_RS14515 or BN1186_RS14560 | -
PAPPT3: phospho-N-acetylmuramoyl-pentapeptide-transferase (meso-2,6-diaminopimelate) | Undecaprenyl phosphate + UDP-N-acetylmuramoyl-L-alanyl-D-glutamyl-meso-2,6-diaminopimeloyl-D-alanyl-D-alanine → Undecaprenyl-diphospho-N-acetylmuramoyl-L-alanyl-D-glutamyl-meso-2,6-diaminopimeloyl-D-alanyl-D-alanine + UMP | cytosol | 2.7.8.13 | BN1186_RS14150 | -
UAGPT3: UDP-N-acetylglucosamine-N-acetylmuramyl-(pentapeptide)pyrophosphoryl-undecaprenol N-acetylglucosamine transferase | UDP-N-acetyl-alpha-D-glucosamine(2-) + Undecaprenyl-diphospho-N-acetylmuramoyl-L-alanyl-D-glutamyl-meso-2,6-diaminopimeloyl-D-alanyl-D-alanine → proton + Undecaprenyl-diphospho-N-acetylmuramoyl-(N-acetylglucosamine)-L-ala-D-glu-meso-2,6-diaminopimeloyl-D-ala-D-ala + UDP | cytosol | 2.4.1.227 | BN1186_RS14135 | -
GLNSP3: glutamine synthetase (uaagmda) | ATP + Ammonium + Undecaprenyl-diphospho-N-acetylmuramoyl-(N-acetylglucosamine)-L-ala-D-glu-meso-2,6-diaminopimeloyl-D-ala-D-ala → ADP + proton + hydrogenphosphate + Undecaprenyl-diphospho-N-acetylmuramoyl-(N-acetylglucosamine)-L-alanyl-D-glutaminyl-meso-2,6-diaminopimeloyl-D-alanyl-D-alanine | cytosol | 6.3.1.2 | BN1186_RS14515 or BN1186_RS14560 | -
PEPGLY: Peptidoglycan subunit synthesis | Peptidoglycan polymer (n-1 subunits) + proton + Undecaprenyl-diphospho-N-acetylmuramoyl-(N-acetylglucosamine)-L-ala-D-glu-meso-2,6-diaminopimeloyl-D-ala-D-ala → Peptidoglycan polymer (n subunits) + Carbon dioxide + Undecaprenyl diphosphate | cytosol | - | BN1186_RS07395 or BN1186_RS03955 | -
UDCPDP: undecaprenyl-diphosphatase | Water + Undecaprenyl diphosphate → proton + hydrogenphosphate + Undecaprenyl phosphate | cytosol | 3.6.1.27 | BN1186_RS01740 | -
TECAGE: Teichoic acid glucose substituted export | Peptidoglycan polymer (n-1 subunits) + Prenol-45n teichoic acid-glucose substituted ⇌ glycerol teichoic acid (n=45), linked, glucose substituted + Undecaprenyl phosphate | cytosol | - | unknown gene and BN1186_RS08725 | -
TECAUE: Teichoic acid unsubstituted export | Peptidoglycan polymer (n-1 subunits) + Prenol-45n teichoic acid ⇌ glycerol teichoic acid (n=45), linked, unsubstituted + Undecaprenyl phosphate | cytosol | - | BN1186_RS08725 and unknown gene | -
PGPGT: Polyglycerol-phosphate alpha-glucosyltransferase | Prenol-45n teichoic acid + 45 UDPglucose ⇌ 45 proton + Prenol-45n teichoic acid-glucose substituted + 45 UDP | cytosol | - | - | -
G1PACT: glucosamine-1-phosphate N-acetyltransferase | Acetyl-CoA + D-Glucosamine 1-phosphate → N-Acetyl-D-glucosamine 1-phosphate + Coenzyme A + proton | cytosol | 2.3.1.157 | (BN1186_RS05885 or BN1186_RS08695) and (BN1186_RS05885 or BN1186_RS08695) | -
GLNSP1: glutamine synthetase (uaaAgld) | ATP + Ammonium + Undecaprenyl-diphospho-N-acetylmuramoyl-(N-acetylglucosamine)-L-alanyl-D-glutamyl-L-lysyl-D-alanyl-D-alanine → ADP + proton + hydrogenphosphate + Undecaprenyl-diphospho-N-acetylmuramoyl-(N-acetylglucosamine)-L-alanyl-D-glutaminyl-L-lysyl-D-alanyl-D-alanine | cytosol | 6.3.1.2 | BN1186_RS14560 or BN1186_RS14515 | -
IHDUDPMG: isoheptadecanoyl-UDP-glucosyltransferase (monoglucosyl) | 1,2-Diisoheptadecanoyl-sn-glycerol + UDPglucose ⇌ proton + Monoglucosyl-1,2 diisoheptadecanoylglycerol + UDP | cytosol | - | - | -
IHDUDPG: isoheptadecanoyl-UDP-glucosyltransferase (diglucosyl) | Monoglucosyl-1,2 diisoheptadecanoylglycerol + UDPglucose ⇌ Diglucosyl-1,2 diisoheptadecanoylglycerol + proton + UDP | cytosol | - | - | -
TECA1SI17: isoheptadecanoyl-lipoteichoic acid synthesis (n=24), linked, unsubstituted | 24 CDPglycerol + Diglucosyl-1,2 diisoheptadecanoylglycerol ⇌ 24 CMP + 24 proton + Isoheptadecanoyllipoteichoic acid (n=24), linked, unsubstituted | cytosol | 2.7.8.12 | - | -
TECA2SI17: Isoheptadecanoyl-lipoteichoic acid synthesis n=24 linked glucose substituted | Isoheptadecanoyllipoteichoic acid (n=24), linked, unsubstituted + 24 UDPglucose ⇌ 24 proton + Isoheptadecanoyllipoteichoic acid (n=24), linked, glucose substituted + 24 UDP | cytosol | - | - | -
TECA3SI17: Isoheptadecanoyl-lipoteichoic acid synthesis n=24 unlinked D-alanine substituted | 24 D-alanine + 24 ATP + Isoheptadecanoyllipoteichoic acid (n=24), linked, unsubstituted → 24 AMP + 24 Water + Isoheptadecanoyllipoteichoic acid (n=24), linked, D-alanine substituted + 24 Diphosphate | cytosol | - | - | -
TECA5SI17: isoheptadecanoyl-lipoteichoic acid synthesis (n=24), linked, N-acetylglucosamine substituted | Isoheptadecanoyllipoteichoic acid (n=24), linked, unsubstituted + 24 UDP-N-acetyl-alpha-D-glucosamine(2-) ⇌ 24 proton + Isoheptadecanoyllipoteichoic acid (n=24), linked, N-acetyl-D-glucosamine + 24 UDP | cytosol | 2.7.8.- | BN1186_RS13340 | -
PGAMT: phosphoglucosamine mutase | D-Glucosamine 1-phosphate ⇌ D-Glucosamine 6-phosphate | cytosol | 5.4.2.10 | BN1186_RS14615 | -
SUDPMGT: Stearoyl-UDP-glucosyltransferase monoglucosyl | 1,2-Diacyl-sn-glycerol (dioctadecanoyl, n-C18:0) + UDPglucose → proton + Monoglucosyl-1,2 distearoylglycerol + UDP | cytosol | - | - | -
SUDPDGT: Stearoyl-UDP-glucosyltransferase diglucosyl | Monoglucosyl-1,2 distearoylglycerol + UDPglucose → Diglucosyl-1,2 distearoylglycerol + proton + UDP | cytosol | - | - | -
TECA1S180: stearoyl-lipoteichoic acid synthesis (n=24), linked, unsubstituted | 24 CDPglycerol + Diglucosyl-1,2 distearoylglycerol ⇌ 24 CMP + 24 proton + Stearoyllipoteichoic acid (n=24), linked, unsubstituted | cytosol | 2.7.8.12 | - | -
TECA2S180: Stearoyl-lipoteichoic acsd synthesis n=24 linked glucose substituted | Stearoyllipoteichoic acid (n=24), linked, unsubstituted + 24 UDPglucose ⇌ 24 proton + Stearoyllipoteichoic acid (n=24), linked, glucose substituted + 24 UDP | cytosol | - | - | -
TECA3S180: Stearoyl-lipoteichoic acid synthesis n=24 unlinked D-alanine substituted | 24 D-alanine + 24 ATP + Stearoyllipoteichoic acid (n=24), linked, unsubstituted → 24 AMP + 24 Water + 24 Diphosphate + Stearoyllipoteichoic acid (n=24), linked, D-alanine substituted | cytosol | - | - | -
TECA5S180: stearoyl-lipoteichoic acid synthesis (n=24), linked, N-acetylglucosamine substituted | Stearoyllipoteichoic acid (n=24), linked, unsubstituted + 24 UDP-N-acetyl-alpha-D-glucosamine(2-) ⇌ 24 proton + Stearoyllipoteichoic acid (n=24), linked, N-acetyl-D-glucosamine + 24 UDP | cytosol | 2.7.8.- | BN1186_RS13340 | -
TDPDRE: DTDP-4-Dehydrorhamnose 3, 5-Epimerase | dTDP-4-dehydro-6-deoxy-alpha-D-glucose(2-) → dTDP-4-dehydro-6-deoxy-L-mannose(2-) | cytosol | 5.1.3.13 | BN1186_RS03160 or BN1186_RS02570 or BN1186_RS02925 | -
TECA1SAI17: anteisoheptadecanoyl-lipoteichoic acid synthesis (n=24), linked, unsubstituted | 24 CDPglycerol + Diglucosyl-1,2 dianteisoheptadecanoylglycerol ⇌ Anteisoheptadecanoyllipoteichoic acid (n=24), linked, unsubstituted + 24 CMP + 24 proton | cytosol | 2.7.8.12 | - | -
TECA2SAI17: Anteisoheptadecanoyl-lipoteichoic acid synthesis n=24 linked glucose substituted | Anteisoheptadecanoyllipoteichoic acid (n=24), linked, unsubstituted + 24 UDPglucose ⇌ Anteisoheptadecanoyllipoteichoic acid (n=24), linked, glucose substituted + 24 proton + 24 UDP | cytosol | - | - | -
TECA3SAI17: Anteisoheptadecanoyl-lipoteichoic acid synthesis n=24 unlinked D-alanine substituted | Anteisoheptadecanoyllipoteichoic acid (n=24), linked, unsubstituted + 24 D-alanine + 24 ATP → Anteisoheptadecanoyllipoteichoic acid (n=24), linked, D-alanine substituted + 24 AMP + 24 Water + 24 Diphosphate | cytosol | - | - | -
TECA5SAI17: anteisoheptadecanoyl-lipoteichoic acid synthesis (n=24), linked, N-acetylglucosamine substituted | Anteisoheptadecanoyllipoteichoic acid (n=24), linked, unsubstituted + 24 UDP-N-acetyl-alpha-D-glucosamine(2-) ⇌ Anteisoheptadecanoyllipoteichoic acid (n=24), linked, N-acetyl-D-glucosamine + 24 proton + 24 UDP | cytosol | 2.7.8.- | BN1186_RS13340 | -
TECA5S140: myristoyl-lipoteichoic acid synthesis (n=24), linked, N-acetylglucosamine substituted | Myristoyllipoteichoic acid (n=24), linked, unsubstituted + 24 UDP-N-acetyl-alpha-D-glucosamine(2-) ⇌ 24 proton + Myristoyllipoteichoic acid (n=24), linked, N-acetyl-D-glucosamine + 24 UDP | cytosol | 2.7.8.- | BN1186_RS13340 | -
TECA5S160: palmitoyl-lipoteichoic acid synthesis (n=24), linked, N-acetylglucosamine substituted | Palmitoyllipoteichoic acid (n=24), linked, unsubstituted + 24 UDP-N-acetyl-alpha-D-glucosamine(2-) ⇌ 24 proton + Palmitoyllipoteichoic acid (n=24), linked, N-acetyl-D-glucosamine + 24 UDP | cytosol | 2.7.8.- | BN1186_RS13340 | -
TECA5SAI15: anteisopentadecanoyl-lipoteichoic acid synthesis (n=24), linked, N-acetylglucosamine substituted | Anteisopentadecanoyllipoteichoic acid (n=24), linked, unsubstituted + 24 UDP-N-acetyl-alpha-D-glucosamine(2-) ⇌ Anteisopentadecanoyllipoteichoic acid (n=24), linked, N-acetyl-D-glucosamine + 24 proton + 24 UDP | cytosol | 2.7.8.- | BN1186_RS13340 | -
TECA5SI14: isotetradecanoyl-lipoteichoic acid synthesis (n=24), linked, N-acetylglucosamine substituted | Isotetradecanoyllipoteichoic acid (n=24), linked, unsubstituted + 24 UDP-N-acetyl-alpha-D-glucosamine(2-) ⇌ 24 proton + Isotetradecanoyllipoteichoic acid (n=24), linked, N-acetyl-D-glucosamine + 24 UDP | cytosol | 2.7.8.- | BN1186_RS13340 | -
TECA5SI15: isopentadecanoyl-lipoteichoic acid synthesis (n=24), linked, N-acetylglucosamine substituted | Isopentadecanoyllipoteichoic acid (n=24), linked, unsubstituted + 24 UDP-N-acetyl-alpha-D-glucosamine(2-) ⇌ 24 proton + Isopentadecanoyllipoteichoic acid (n=24), linked, N-acetyl-D-glucosamine + 24 UDP | cytosol | 2.7.8.- | BN1186_RS13340 | -
TECA5SI16: isohexadecanoyl-lipoteichoic acid synthesis (n=24), linked, N-acetylglucosamine substituted | Isohexadecanoyllipoteichoic acid (n=24), linked, unsubstituted + 24 UDP-N-acetyl-alpha-D-glucosamine(2-) ⇌ 24 proton + Isohexadecanoyllipoteichoic acid (n=24), linked, N-acetyl-D-glucosamine + 24 UDP | cytosol | 2.7.8.- | BN1186_RS13340 | -
UAPGR: UDP-N-acetylenolpyruvoylglucosamine reductase | proton + Nicotinamide adenine dinucleotide phosphate - reduced + UDP-N-acetyl-3-O-(1-carboxyvinyl)-D-glucosamine → Nicotinamide adenine dinucleotide phosphate + UDP-N-acetylmuramate | cytosol | 1.1.1.158 | BN1186_RS15305 | -
UAMAS: UDP-N-acetylmuramoyl-L-alanine synthetase | L-alanine + ATP + UDP-N-acetylmuramate → ADP + proton + hydrogenphosphate + UDP-N-acetylmuramoyl-L-alanine | cytosol | 6.3.2.8 | BN1186_RS14130 | -
UAMAGS: UDP-N-acetylmuramoyl-L-alanyl-D-glutamate synthetase | ATP + D-Glutamate + UDP-N-acetylmuramoyl-L-alanine → ADP + proton + hydrogenphosphate + UDP-N-acetylmuramoyl-L-alanyl-D-glutamate | cytosol | 6.3.2.9 | BN1186_RS14145 | -
UAAGDS: UDP-N-acetylmuramoyl-L-alanyl-D-glutamyl-meso-2,6-diaminopimelate synthetase | meso-2,6-Diaminoheptanedioate + ATP + UDP-N-acetylmuramoyl-L-alanyl-D-glutamate → ADP + proton + hydrogenphosphate + UDP-N-acetylmuramoyl-L-alanyl-D-gamma-glutamyl-meso-2,6-diaminopimelate | cytosol | 6.3.2.13 | BN1186_RS14160 | -
UGMDDS: UDP-N-acetylmuramoyl-L-alanyl-D-glutamyl-meso-2,6-diaminopimeloyl-D-alanyl-D-alanine synthetase | D-Alanyl-D-alanine + ATP + UDP-N-acetylmuramoyl-L-alanyl-D-gamma-glutamyl-meso-2,6-diaminopimelate → ADP + proton + hydrogenphosphate + UDP-N-acetylmuramoyl-L-alanyl-D-glutamyl-meso-2,6-diaminopimeloyl-D-alanyl-D-alanine | cytosol | 6.3.2.15 | - | -
UDCPDPS: Undecaprenyl diphosphate synthase | Farnesyl diphosphate + 8 Isopentenyl diphosphate → 8 Diphosphate + Undecaprenyl diphosphate | cytosol | 2.5.1.31 | - | -

Genes: BN1186_RS13340, BN1186_RS05885, BN1186_RS08695, BN1186_RS14560, BN1186_RS14515, BN1186_RS14150, BN1186_RS07395, BN1186_RS03955, BN1186_RS14615, BN1186_RS03160, BN1186_RS02570, BN1186_RS02925, BN1186_RS08725, BN1186_RS14160, BN1186_RS14135, BN1186_RS14145, BN1186_RS14130, BN1186_RS15305, BN1186_RS01740